# Bacterial secretion system - Halomonas chromatireducens
KEGG pathway hco03070
Organism: Halomonas chromatireducens (Prokaryotes > Bacteria > other Gammaproteobacteria > Halomonas)
Derived from the reference map by orthology, which does not show that the pathway is active here.
Class: Environmental Information Processing > Membrane transport

## Genes
LOKO_01175: preprotein translocase subunit SecA [K03070; EC 7.4.2.8]
secB (LOKO_01056): preprotein translocase subunit SecB [K03071]
mdtC_1 (LOKO_00246): preprotein translocase subunit SecD [K03072]
secG (LOKO_03423): preprotein translocase subunit SecG [K03075]
ffh (LOKO_03283): Signal recognition particle protein [K03106; EC 3.6.5.4]
ftsY (LOKO_03015): fused signal recognition particle receptor [K03110]
tatA (LOKO_02949): sec-independent protein translocase protein TatA [K03116]
tatB (LOKO_02950): sec-independent protein translocase protein TatB [K03117]
tatC (LOKO_02951): sec-independent protein translocase protein TatC [K03118]
yidC (LOKO_01089): YidC/Oxa1 family membrane protein insertase [K03217]
hcpA (LOKO_01985): type VI secretion system secreted protein Hcp [K11903]
etfA_2 (LOKO_00766): type VI secretion system secreted protein VgrG [K11904]
tolC (LOKO_00711): outer membrane protein [K12340]
